Organism: Candidatus Chryseobacterium massiliense. Proteins placed by automatic annotation (unreviewed entries).

Sub-pathway: XMP from IMP
Step 1 of 1: IMP dehydrogenase (EC 1.1.1.205). Genes: guaB (DRF68_15670, A0A3D9AVJ0)
  IMP + NAD(+) + H2O = XMP + NADH + H(+) [RHEA:11708]

Pathway: XMP biosynthesis via de novo pathway (purine metabolism) in Candidatus Chryseobacterium massiliense.
